Gluconeogenesis in Paenibacillus durus

Class: Carbohydrate biosynthesis. Proteins placed by automatic annotation (unreviewed entries).

Member: glucose-6-phosphate isomerase (EC 5.3.1.9). Genes: pgi (PDUR_07350, A0A089HIG3)
  alpha-D-glucose 6-phosphate = beta-D-fructose 6-phosphate [RHEA:11816]
Member: triose-phosphate isomerase (EC 5.3.1.1). Genes: tpiA (PDUR_00930, A0A089HJ84)
  D-glyceraldehyde 3-phosphate = dihydroxyacetone phosphate [RHEA:18585]
